Coenzyme F420 biosynthesis in Agreia pratensis

Class: Cofactor biosynthesis. Proteins placed by automatic annotation (unreviewed entries).

Member: phosphoenolpyruvate guanylyltransferase (EC 2.7.7.105). Genes: fbiD (SAMN06296010_0201, A0A1X7I6D0)
  phosphoenolpyruvate + GTP + H(+) = enolpyruvoyl-2-diphospho-5'-guanosine + diphosphate [RHEA:30519]
